Organism: Petunia axillaris
Source: MapMan bin assignment (PLAZA 5.0)

Genes assigned to this bin (1):
- Peaxi162Scf00947g00005

MapMan bin: Nucleotide metabolism > purines > catabolism > allantoinase
Identifier: 6.1.5.7
Parent bin: Nucleotide metabolism > purines > catabolism
